Styrene degradation - Trinickia caryophylli
KEGG pathway tcar00643
Organism: Trinickia caryophylli (Prokaryotes > Bacteria > Betaproteobacteria > Trinickia)
Projected from a reference pathway through KEGG orthologs, so not all of it need apply to this organism.
Class: Metabolism > Xenobiotics biodegradation and metabolism

## Reactions
Homogentisate => 4-Maleylacetoacetate. Homogentisate + Oxygen <=> 4-Maleylacetoacetate (R02519, EC 1.13.11.5). Catalysed by homogentisate 1,2-dioxygenase: hmgA (U0034_18710).
4-Maleylacetoacetate <=> 4-Fumarylacetoacetate (R03181, EC 5.2.1.2). Catalysed by maleylacetoacetate isomerase: maiA (U0034_12065), maiA (U0034_18720).
4-Fumarylacetoacetate => Fumarate + Acetoacetate. Acetoacetate + Fumarate <=> 4-Fumarylacetoacetate + H2O (R01364, EC 3.7.1.2). Catalysed by fumarylacetoacetase: fahA (U0034_18715); fumarylacetoacetate (FAA) hydrolase: U0034_11645.
Acrylamide => Acrylic acid. Acrylic acid + Ammonia <=> Acrylamide + H2O (R05551, EC 3.5.1.4). Catalysed by amidase: U0034_04780, U0034_11805, U0034_21645.
3-Vinylcatechol => 2-Hydroxy-6-oxoocta-2,4,7-trienoate. 3-Vinylcatechol + Oxygen <=> 2-Hydroxy-6-oxoocta-2,4,7-trienoate (R05404, EC 1.13.11.2). Catalysed by catechol 2,3-dioxygenase: U0034_28640.
Phenylacetaldehyde => Phenylacetic acid. Phenylacetaldehyde + NAD+ + H2O <=> Phenylacetic acid + NADH + H+ (R02536, EC 1.2.1.39). Catalysed by phenylacetaldehyde dehydrogenase: U0034_15150, U0034_28725.
2-Phenylacetamide => Phenylacetic acid. 2-Phenylacetamide + H2O <=> Phenylacetic acid + Ammonia (R02540, EC 3.5.1.4). Catalysed by amidase: U0034_04780, U0034_11805, U0034_21645.
Phenylacetonitrile => Phenylacetic acid. Phenylacetonitrile + 2 H2O <=> Phenylacetic acid + Ammonia (R07855, EC 3.5.5.1). Catalysed by nitrilase: U0034_03700.
